Organism: Manihot esculenta
Source: MapMan bin assignment (MapMan store resource 540)

Genes assigned to this bin (16):
LOC110609696, LOC110628110, LOC110625028, LOC110608147, LOC110609154, LOC110606548, LOC110623869, LOC110619730, LOC110606954, LOC110601128, LOC110602281, LOC110615097, LOC110631104, LOC110605479, LOC110609771, manes.18g065000

MapMan bin: Multi-process regulation > 14-3-3 regulatory system > 14-3-3 phosphoprotein-binding protein (GRF)
Identifier: 27.4.1
Parent bin: Multi-process regulation > 14-3-3 regulatory system
